Butanoate metabolism in Carsonella ruddii (strain PV)
Subsystem of Path2Models BMID000000140940, a genome-scale metabolic model of Carsonella ruddii (strain PV). It holds 1 reaction and 2 genes.
The model assigns no subsystems; reactions are grouped by the KEGG pathway of their KEGG reaction, so a group may be only a fragment of its pathway. Arrows are two-way because the pipeline did not curate directions.

1. pyruvate:pyruvate acetaldehydetransferase (decarboxylating) (MNXR392_i), EC 2.2.1.6, 4.1.3.18
   H(+) + 2 pyruvate ⇌ CO(2) + 2-acetyllactate  (intracellular)
   Genes: CRP_127 or MetaCyc_GBZ4_155_MONOMER
   KEGG R00006, R00226

Genes: CRP_127, MetaCyc_GBZ4_155_MONOMER